Organism: Triticum dicoccoides
Source: MapMan bin assignment (PLAZA 5.0)

Genes assigned to this bin (18):
LOC119266127, LOC119296226, LOC119300944, LOC119317896, LOC119327567, LOC119330599, LOC119332556, LOC119353276, TRIDC1BG022860, TRIDC2AG061400, TRIDC2BG015360, TRIDC2BG065110, TRIDC4AG018720, TRIDC4AG030960, TRIDC4BG018840, TRIDC5BG009400, TRIDC5BG025780, TRIDC7BG061340

MapMan bin: Vesicle trafficking > post-Golgi trafficking > vacuolar protein sorting > lytic vacuole sorting receptor (VSR)
Identifier: 22.3.3.1
Parent bin: Vesicle trafficking > post-Golgi trafficking > vacuolar protein sorting
